Organism: Adlercreutzia hattorii. Proteins placed by automatic annotation (unreviewed entries).

Sub-pathway: malonyl-CoA from acetyl-CoA
Step 1 of 1: biotin carboxylase (EC 6.3.4.14). Genes: accC (ADCFC_16510, A0A6F8SN26)
  N(6)-biotinyl-L-lysyl-[protein] + hydrogencarbonate + ATP = N(6)-carboxybiotinyl-L-lysyl-[protein] + ADP + phosphate + H(+) [RHEA:13501]
Step 1 of 1: acetyl-CoA carboxytransferase (EC 2.1.3.15). Genes: accA (ADCFC_18300, A0A6F8SMT9)
  N(6)-carboxybiotinyl-L-lysyl-[protein] + acetyl-CoA = N(6)-biotinyl-L-lysyl-[protein] + malonyl-CoA [RHEA:54728]

Pathway: malonyl-CoA biosynthesis (lipid metabolism) in Adlercreutzia hattorii.
